phosphatidylcholine biosynthesis V

Organism: Zea mays CML103
Source: MaizeGDB_E2P2_CML103 E2P2 pathway table (computationally predicted pathway/genome database)

Steps:
1. S-adenosyl-L-methionine + a phosphatidylethanolamine => a phosphatidyl-N-methylethanolamine + S-adenosyl-L-homocysteine + H+ (EC 2.1.1.17; 2.1.1.17-RXN)
   enzyme: phosphatidylethanolamine N-methyltransferase, encoded by Zm00021ab112290, Zm00021ab197040, Zm00021ab337130
2. S-adenosyl-L-methionine + a phosphatidyl-N-methylethanolamine => a phosphatidyl-N-dimethylethanolamine + H+ + S-adenosyl-L-homocysteine (EC 2.1.1.71; 2.1.1.71-RXN)
   enzyme: phosphatidyl-N-methylethanolamine N-methyltransferase, encoded by Zm00021ab186790
3. S-adenosyl-L-methionine + a phosphatidyl-N-dimethylethanolamine => a phosphatidylcholine + S-adenosyl-L-homocysteine + H+ (EC 2.1.1.71; RXN4FS-2)
   enzyme: phosphatidyl-N-methylethanolamine N-methyltransferase, encoded by Zm00021ab186790

Genes (4): Zm00021ab112290, Zm00021ab197040, Zm00021ab337130, Zm00021ab186790

Identifier: PWY-6825
Pathway class: Phosphatidylcholine Biosynthesis
Linked pathways: a phosphatidylethanolamine -> phosphatidylserine and phosphatidylethanolamine biosynthesis I
Evidence in the reference record: computational
